Vesicle trafficking > Golgi-ER retrograde trafficking > vesicle tethering > COG tethering complex
Chlamydomonas reinhardtii, MapMan bin assignment (PLAZA 5.0)

Identifier: 22.2.3.1
Parent bin: Vesicle trafficking > Golgi-ER retrograde trafficking > vesicle tethering
Child terms with annotated genes: Vesicle trafficking > Golgi-ER retrograde trafficking > vesicle tethering > COG tethering complex > component COG1 (1); Vesicle trafficking > Golgi-ER retrograde trafficking > vesicle tethering > COG tethering complex > component COG2 (1); Vesicle trafficking > Golgi-ER retrograde trafficking > vesicle tethering > COG tethering complex > component COG3 (1); Vesicle trafficking > Golgi-ER retrograde trafficking > vesicle tethering > COG tethering complex > component COG4 (1); Vesicle trafficking > Golgi-ER retrograde trafficking > vesicle tethering > COG tethering complex > component COG5 (1); Vesicle trafficking > Golgi-ER retrograde trafficking > vesicle tethering > COG tethering complex > component COG6 (1); Vesicle trafficking > Golgi-ER retrograde trafficking > vesicle tethering > COG tethering complex > component COG7 (1); Vesicle trafficking > Golgi-ER retrograde trafficking > vesicle tethering > COG tethering complex > component COG8 (1)

Vesicle trafficking > Golgi-ER retrograde trafficking > vesicle tethering > COG tethering complex > component COG1 (1):
CHLRE_14g628050v5

Vesicle trafficking > Golgi-ER retrograde trafficking > vesicle tethering > COG tethering complex > component COG2 (1):
CHLRE_09g402750v5

Vesicle trafficking > Golgi-ER retrograde trafficking > vesicle tethering > COG tethering complex > component COG3 (1):
- CHLRE_03g203750v5 (uncharacterized protein)

Vesicle trafficking > Golgi-ER retrograde trafficking > vesicle tethering > COG tethering complex > component COG4 (1):
- CHLRE_06g287250v5 (uncharacterized protein)

Vesicle trafficking > Golgi-ER retrograde trafficking > vesicle tethering > COG tethering complex > component COG5 (1):
- CHLRE_17g721900v5 (uncharacterized protein)

Vesicle trafficking > Golgi-ER retrograde trafficking > vesicle tethering > COG tethering complex > component COG6 (1):
CHLRE_13g587750v5

Vesicle trafficking > Golgi-ER retrograde trafficking > vesicle tethering > COG tethering complex > component COG7 (1):
CHLRE_02g086700v5

Vesicle trafficking > Golgi-ER retrograde trafficking > vesicle tethering > COG tethering complex > component COG8 (1):
CHLRE_10g439650v5
